MapMan bin: Phytohormone action > auxin > perception and signal transduction > transcriptional co-repressor (TPL/TPR)
Species: Erigeron canadensis
Database: MapMan bin assignment (PLAZA 5.0)
Identifier: 11.2.2.3
Parent bin: Phytohormone action > auxin > perception and signal transduction

Genes assigned to this bin (8):
ECA232G4370, ECA234G4046, ECA236G0883, ECA236G1534, ECA240G2255, ECA240G4263, ECA246G1832, ECA247G3825
